pentose phosphate pathway (non-oxidative branch) II in Minicystis rosea
Subsystem of Minicystis-rosea (paromita98/RECONSTRUCTION-OF-GENOME-SCALE-METABOLIC-MODEL), a genome-scale metabolic model of Minicystis rosea. It holds 19 reactions and 3 genes.

1. diphosphate:D-fructose-6-phosphate 1-phosphotransferase, EC 2.7.1.90
   PPi + D-fructose-6-phosphate -> H+ + Phosphate + D-fructose-1,6-bisphosphate  (cytosol)
   Genes: NZ_CP016211_1_8790192_8789083

2. D-fructose-1,6-bisphosphate D-glyceraldehyde-3-phosphate-lyase (glycerone-phosphate-forming), EC 4.1.2.13, 4.1.2.7
   D-fructose-1,6-bisphosphate <-> Glycerone-phosphate + Glyceraldehyde3-phosphate  (cytosol)

3. Sedoheptulose 1,7-bisphosphate D-glyceraldehyde-3-phosphate-lyase, EC 4.1.2.13, 4.1.2.7
   Sedoheptulose 1,7-bisphosphate <-> Glycerone-phosphate + D-Erythrose4-phosphate  (cytosol)

4. D-Fructose 1-phosphate D-glyceraldehyde-3-phosphate-lyase, EC 4.1.2.13, 4.1.2.7
   D-fructose-1-phosphate <-> Glycerone-phosphate + D-Glyceraldehyde  (cytosol)

5. beta-D-fructose-1,6-bisphosphate D-glyceraldehyde-3-phosphate-lyase (glycerone-phosphate-forming), EC 4.1.2.13, 4.1.2.7
   1,6-di-O-phosphonato-beta-D-fructofuranose <-> Glycerone-phosphate + Glyceraldehyde3-phosphate  (cytosol)

6. D-Fructose 6-phosphate:D-glyceraldehyde-3-phosphate glycolaldehyde transferase, EC 2.2.1.1
   D-fructose-6-phosphate + Glyceraldehyde3-phosphate <-> D-Xylulose5-phosphate + D-Erythrose4-phosphate  (cytosol)
   Genes: NZ_CP016211_1_3755764_3753818

7. D-Ribulose-5-phosphate 3-epimerase, EC 5.1.3.1
   D-Ribulose5-phosphate <-> D-Xylulose5-phosphate  (cytosol)
   Genes: NZ_CP016211_1_10295003_10295695

8. Sedoheptulose-7-phosphate:D-glyceraldehyde-3-phosphate glycolaldehyde transferase, EC 2.2.1.1
   Glyceraldehyde3-phosphate + Sedoheptulose7-phosphate <-> ribose-5-phosphate + D-Xylulose5-phosphate  (cytosol)
   Genes: NZ_CP016211_1_3755764_3753818

9. D-ribose-5-phosphate aldose-ketose-isomerase, EC 5.3.1.6
   ribose-5-phosphate <-> D-Ribulose5-phosphate  (cytosol)

10. D-ribose-5-phosphate aldose-ketose-isomerase, EC 5.3.1.6
   alpha-D-Ribose 5-phosphate <-> D-Ribulose5-phosphate  (cytosol)

11. sedoheptulose-7-phosphate:D-glyceraldehyde-3-phosphate glycolaldehydetransferase, EC 2.2.1.1
   ribose-5-phosphate + Aminofructose 6-phosphate <-> Sedoheptulose7-phosphate + Iminoerythrose 4-phosphate  (cytosol)
   Genes: NZ_CP016211_1_3755764_3753818

12. D-Sedoheptulose-7-phosphate:thiamin diphosphate glycolaldehydetransferase, EC 2.2.1.1
   TPP + Sedoheptulose7-phosphate <-> ribose-5-phosphate + 2-(1,2-Dihydroxyethyl)-TPP  (cytosol)
   Genes: NZ_CP016211_1_3755764_3753818

13. D-xylulose-5-phosphate:thiamin diphosphate glycolaldehydetransferase, EC 2.2.1.1
   TPP + D-Xylulose5-phosphate <-> Glyceraldehyde3-phosphate + 2-(1,2-Dihydroxyethyl)-TPP  (cytosol)
   Genes: NZ_CP016211_1_3755764_3753818

14. Sedoheptulose-7-phosphate:D-glyceraldehyde-3-phosphate glycolaldehyde transferase, EC 2.2.1.1
   Glyceraldehyde3-phosphate + Sedoheptulose7-phosphate <-> D-Xylulose5-phosphate + alpha-D-Ribose 5-phosphate  (cytosol)
   Genes: NZ_CP016211_1_3755764_3753818

15. beta-D-Fructose 6-phosphate:D-glyceraldehyde-3-phosphate glycolaldehyde transferase, EC 2.2.1.1
   Glyceraldehyde3-phosphate + 6-O-phosphonato-beta-D-fructofuranose <-> D-Xylulose5-phosphate + D-Erythrose4-phosphate  (cytosol)
   Genes: NZ_CP016211_1_3755764_3753818

16. sedoheptulose-7-phosphate:D-glyceraldehyde-3-phosphate glycolaldehydetransferase, EC 2.2.1.1
   Aminofructose 6-phosphate + alpha-D-Ribose 5-phosphate <-> Sedoheptulose7-phosphate + Iminoerythrose 4-phosphate  (cytosol)
   Genes: NZ_CP016211_1_3755764_3753818

17. D-Sedoheptulose-7-phosphate:thiamin diphosphate glycolaldehydetransferase, EC 2.2.1.1
   TPP + Sedoheptulose7-phosphate <-> 2-(1,2-Dihydroxyethyl)-TPP + alpha-D-Ribose 5-phosphate  (cytosol)
   Genes: NZ_CP016211_1_3755764_3753818

18. diphosphate:beta-D-fructose-6-phosphate 1-phosphotransferase, EC 2.7.1.90
   PPi + 6-O-phosphonato-beta-D-fructofuranose -> H+ + Phosphate + 1,6-di-O-phosphonato-beta-D-fructofuranose  (cytosol)
   Genes: NZ_CP016211_1_8790192_8789083

19. Ribulose Phosphate 3 Epimerase, EC 5.1.3.1
   L-ribulose-5-phosphate <-> L-Xylulose 5-phosphate  (cytosol)
   Genes: NZ_CP016211_1_10295003_10295695

Genes: NZ_CP016211_1_8790192_8789083, NZ_CP016211_1_3755764_3753818, NZ_CP016211_1_10295003_10295695